Isopentenyl diphosphate biosynthesis via DXP pathway in Saezia sanguinis

Class: Isoprenoid biosynthesis. Proteins placed by automatic annotation (unreviewed entries).

Sub-pathway: isopentenyl diphosphate from 1-deoxy-D-xylulose 5-phosphate
Step 1 of 6: 1-deoxy-D-xylulose-5-phosphate reductoisomerase (EC 1.1.1.267). Genes: dxr (CUZ56_00496, A0A433SGZ0)
  2-C-methyl-D-erythritol 4-phosphate + NADP(+) = 1-deoxy-D-xylulose 5-phosphate + NADPH + H(+) [RHEA:13717]
Step 2 of 6: 2-C-methyl-D-erythritol 4-phosphate cytidylyltransferase (EC 2.7.7.60). Genes: ispD_1 (CUZ56_00554, A0A433SHA1)
  2-C-methyl-D-erythritol 4-phosphate + CTP + H(+) = 4-CDP-2-C-methyl-D-erythritol + diphosphate [RHEA:13429]
Step 3 of 6: 4-(cytidine 5'-diphospho)-2-C-methyl-D-erythritol kinase (EC 2.7.1.148). Genes: ispE (CUZ56_01641, A0A433SDN7)
  4-CDP-2-C-methyl-D-erythritol + ATP = 4-CDP-2-C-methyl-D-erythritol 2-phosphate + ADP + H(+) [RHEA:18437]
Step 4 of 6: 2-C-methyl-D-erythritol 2,4-cyclodiphosphate synthase (EC 4.6.1.12). Genes: ispF (CUZ56_00553, A0A433SH41)
  4-CDP-2-C-methyl-D-erythritol 2-phosphate = 2-C-methyl-D-erythritol 2,4-cyclic diphosphate + CMP [RHEA:23864]
Step 5 of 6: (E)-4-hydroxy-3-methylbut-2-enyl-diphosphate synthase (flavodoxin) (EC 1.17.7.3). Genes: ispG (CUZ56_01308, A0A433SF47)
  (2E)-4-hydroxy-3-methylbut-2-enyl diphosphate + oxidized [flavodoxin] + H2O + 2 H(+) = 2-C-methyl-D-erythritol 2,4-cyclic diphosphate + reduced [flavodoxin] [RHEA:43604]
Step 6 of 6: 4-hydroxy-3-methylbut-2-enyl diphosphate reductase (EC 1.17.7.4). Genes: ispH (CUZ56_02206, A0A433SBK3)
  dimethylallyl diphosphate + 2 oxidized [2Fe-2S]-[ferredoxin] + H2O = (2E)-4-hydroxy-3-methylbut-2-enyl diphosphate + 2 reduced [2Fe-2S]-[ferredoxin] + 2 H(+) [RHEA:24825]
  isopentenyl diphosphate + 2 oxidized [2Fe-2S]-[ferredoxin] + H2O = (2E)-4-hydroxy-3-methylbut-2-enyl diphosphate + 2 reduced [2Fe-2S]-[ferredoxin] + 2 H(+) [RHEA:24488]
